A KEGG organism pathway
Organism: Vespula pensylvanica (western yellowjacket) (Eukaryotes > Animals > Insects > Hymenoptera)
Derived from the reference map by orthology, which does not show that the pathway is active here.

## Interactions and regulation (reference wiring, genes placed by orthology)
* Mtl/Rac1/122627316 [RAC1] activates Pi3K92E/Pi3K21B.
* Pi3K92E/Pi3K21B indirectly activates Akt.
* Akt indirectly activates Rel.
* Myd88 activates Fadd and the complex of pll + tub.
* Fadd activates Dredd.
* The complex of pll + tub activates Traf6.
* Traf6 activates 122634376 [MAP3K7].
* 122634376 [MAP3K7] activates lic and Mkk4/122629111 [MAP2K7] by phosphorylation.
* Mkk4/122629111 [MAP2K7] phosphorylates bsk.
* bsk phosphorylates 122633432 [JUN]/122633433 [JUN].
* lic phosphorylates 122626919 [P38].
* 122626919 [P38] activates 122633432 [JUN]/122633433 [JUN].
* Myd88 activates Traf6.
* 122635989 [MAP3K7IP1] binds Tab2 and 122634376 [MAP3K7].
* IKKbeta activates Rel.
* cact inhibits Rel.
* Traf6 activates 122634376 [MAP3K7].
* Dsor1 phosphorylates rl.
* rl activates 122633432 [JUN]/122633433 [JUN].
* Myd88 activates pll.
* tub binds Traf6.
* tub activates pll by phosphorylation.

## Genes
* 122626919: mitogen-activated protein kinase p38b-like isoform X1 [K04441; EC 2.7.11.24]
* 122627316: ras-like GTP-binding protein RhoL [K04392]
* Pi3K92E (122627520): phosphatidylinositol 4,5-bisphosphate 3-kinase catalytic subunit delta isoform [K00922; EC 2.7.1.153]
* pll (122627762): pelle-like serine/threonine-protein kinase pik-1 [K04730; EC 2.7.11.1]
* Traf6 (122628097): TNF receptor-associated factor 6 [K03175; EC 2.3.2.27]
* Rel (122628396): nuclear factor NF-kappa-B p100 subunit isoform X1 [K02580]
* 122629111: dual specificity mitogen-activated protein kinase kinase 7-like isoform X1 [K04431; EC 2.7.12.2]
* Dsor1 (122629831): dual specificity mitogen-activated protein kinase kinase dSOR1 [K04368; EC 2.7.12.2]
* Pi3K21B (122629872): uncharacterized protein LOC122629872 isoform X1 [K02649]
* cact (122631393): NF-kappa-B inhibitor cactus [K04734]
* Mtl (122631983): ras-related C3 botulinum toxin substrate 1 [K04392]
* Tab2 (122632394): mitogen-activated protein kinase kinase kinase 7-interacting protein 3 homolog isoform X1 [K04404]
* bsk (122633268): stress-activated protein kinase JNK isoform X1 [K04440; EC 2.7.11.24]
* Myd88 (122633415): myeloid differentiation primary response protein MyD88 [K04729]
* 122633432: transcription factor AP-1-like [K04448]
* 122633433: transcription factor AP-1-like [K04448]
* rl (122633651): mitogen-activated protein kinase 1 [K04371; EC 2.7.11.24]
* IKKbeta (122633754): inhibitor of nuclear factor kappa-B kinase subunit alpha-like isoform X1 [K04467; EC 2.7.11.10]
* Rac1 (122634258): ras-related protein Rac1 [K04392]
* 122634376: mitogen-activated protein kinase kinase kinase 7-like isoform X1 [K04427; EC 2.7.11.25]
* Fadd (122634470): uncharacterized protein LOC122634470 isoform X1 [K02373]
* 122634606: toll-interacting protein A-like [K05402]
* lic (122634690): dual specificity mitogen-activated protein kinase kinase 6 [K04432; EC 2.7.12.2]
* tub (122634979): probable serine/threonine-protein kinase DDB_G0280133 [K04733; EC 2.7.11.1]
* Dredd (122635758): caspase-8-like [K04398; EC 3.4.22.61]
* 122635989: TAK1-binding protein 1 [K04403]
* Mkk4 (122636118): dual specificity mitogen-activated protein kinase kinase 4 [K04430; EC 2.7.12.2]
* Akt (122636290): RAC serine/threonine-protein kinase-like [K04456; EC 2.7.11.1]
* IKKepsilon (122637965): serine/threonine-protein kinase TBK1 [K05410; EC 2.7.11.10]

This pathway is Toll-like receptor signaling pathway - Vespula pensylvanica (western yellowjacket).
KEGG pathway vps04620
Class: Organismal Systems > Immune system

Specific families of pattern recognition receptors are responsible for detecting microbial pathogens and generating innate immune responses. Toll-like receptors (TLRs) are membrane-bound receptors identified as homologs of Toll in Drosophila. Mammalian TLRs are expressed on innate immune cells, such as macrophages and dendritic cells, and respond to the membrane components of Gram-positive or Gram-negative bacteria. Pathogen recognition by TLRs provokes rapid activation of innate immunity by inducing production of proinflammatory cytokines and upregulation of costimulatory molecules. TLR signaling pathways are separated into two groups: a MyD88-dependent pathway that leads to the production of proinflammatory cytokines with quick activation of NF-{kappa}B and MAPK, and a MyD88-independent pathway associated with the induction of IFN-beta and IFN-inducible genes, and maturation of dendritic cells with slow activation of NF-{kappa}B and MAPK.
